Carbapenem biosynthesis - Rhodopseudomonas boonkerdii
KEGG pathway rbk00332
Organism: Rhodopseudomonas boonkerdii (Prokaryotes > Bacteria > Alphaproteobacteria > Rhodopseudomonas)
Projected from a reference pathway through KEGG orthologs, so not all of it need apply to this organism.
Class: Metabolism > Biosynthesis of other secondary metabolites

Carbapenems are broad-spectrum beta-lactam antibiotics, which are often considered as the antibiotics of last resort. A naturally occurring carbapenem, thienamycin, was first discovered in Streptomyces cattleya. This diagram shows how a simple carbapenem, carbapenem-3-carboxylate, is synthesized from malonyl-CoA and pyrroline-5-carboxylate. For structurally complex carbapenems, such as thienamycin, olivanic acid, epi-thienamycin and carbapenems of the OA-6129 group, uncertainty remains about the mechanism and timing for the inversion of the C-5 carbapenam bridgehead, the desaturation of the C-2/C-3 bond and the attachment of the C-2 and C-6 side chains.

## Reactions
L-Glutamate => L-Glutamyl 5-phosphate. ATP + L-Glutamate <=> ADP + L-Glutamyl 5-phosphate (R00239, EC 2.7.2.11). Catalysed by glutamate 5-kinase: E0H22_02180.
L-Glutamyl 5-phosphate => L-Glutamate 5-semialdehyde. L-Glutamate 5-semialdehyde + Orthophosphate + NADP+ <=> L-Glutamyl 5-phosphate + NADPH + H+ (R03313, EC 1.2.1.41). Catalysed by glutamate-5-semialdehyde dehydrogenase: E0H22_01030.
